2763666.3 (emmamglass/ProbioticsAndWomensHealth): Glucosinolate biosynthesis
Organism: Zhenhengia yiwuensis
6 reactions and 1 gene.
The model file names no subsystems; reactions are grouped by the subsystem or pathway that their identifiers have in BiGG, VMH, KEGG or MetaCyc, so a group may be only a fragment of its pathway.
Identifiers like cace:CACET_c09890 are KEGG genes, often of other species, which seem to stand in for this genome's matching genes.

reaction | equation | compartment | EC | gene rule | PMID
rxn13975_c: 2-(2'-methylthio)ethylmalate hydroxymutase | 2-(2'-Methylthio)ethylmalate <-> 3-(2'-Methylthio)ethylmalate | cytosol | 5.4.4.- | cace:CACET_c09890 | -
rxn14156_c: 2-(3'-methylthio)heptylmalate hydroxymutase | 2-(7'-Methylthio)heptylmalate <-> 3-(7'-Methylthio)heptylmalate | cytosol | 5.4.4.- | cace:CACET_c09890 | -
rxn14059_c: 2-(3'-methylthio)butylmalate hydroxymutase | 2-(4'-Methylthio)butylmalate <-> 3-(4'-Methylthio)butylmalate | cytosol | 5.4.4.- | cace:CACET_c09890 | -
rxn14278_c: 2-(3'-methylthio)pentylmalate hydroxymutase | 2-(5'-Methylthio)pentylmalate <-> 3-(5'-Methylthio)pentylmalate | cytosol | 5.4.4.- | cace:CACET_c09890 | -
rxn13995_c: 2-(3'-methylthio)hexylmalate hydroxymutase | 2-(6'-Methylthio)hexylmalate <-> 3-(6'-Methylthio)hexylmalate | cytosol | 5.4.4.- | cace:CACET_c09890 | -
rxn14248_c: 2-(3'-methylthio)propylmalate hydroxymutase | 2-(3'-Methylthio)propylmalate <-> 3-(3'-Methylthio)propylmalate | cytosol | 5.4.4.- | cace:CACET_c09890 | -